# Naphthalene degradation - Acinetobacter wanghuae
KEGG pathway awg00626
Organism: Acinetobacter wanghuae (Prokaryotes > Bacteria > other Gammaproteobacteria > Acinetobacter)
Genes are placed on KEGG's reference pathway by orthology. The organism may not use every step.
Class: Metabolism > Xenobiotics biodegradation and metabolism

[Reactions]
  1-Hydroxymethylnaphthalene => 1-Naphthaldehyde. 1-Hydroxymethylnaphthalene + NAD+ <=> 1-Naphthaldehyde + NADH + H+ (R06917, EC 1.1.1.1). Catalysed by alcohol dehydrogenase: GFH30_07490, GFH30_09600; S-(hydroxymethyl)glutathione dehydrogenase / alcohol dehydrogenase: GFH30_06790.
  (2-Naphthyl)methanol => 2-Naphthaldehyde. (2-Naphthyl)methanol + NAD+ <=> 2-Naphthaldehyde + NADH + H+ (R06927, EC 1.1.1.1). Catalysed by alcohol dehydrogenase: GFH30_07490, GFH30_09600; S-(hydroxymethyl)glutathione dehydrogenase / alcohol dehydrogenase: GFH30_06790.
